EMBL GEMs Tenacibaculum holothuriorum S2 2: Glycine and Serine Metabolism
Organism: Tenacibaculum holothuriorum S2 2
8 reactions and 10 genes.
The model file names no subsystems; reactions are grouped by the subsystem or pathway that their identifiers have in BiGG, VMH, KEGG or MetaCyc, so a group may be only a fragment of its pathway.

1. Alanine glyoxylate aminotransferase  irreversible (AGTi), EC 2.6.1.44
   L-Alanine + Glyoxylate ⇌ Glycine + Pyruvate  (cytosol)
   Genes: WP_086030661.1

2. Glycine hydroxymethyltransferase, reversible (GHMT2r), EC 2.1.2.1
   L-Serine + 5,6,7,8-Tetrahydrofolate ⇌ Glycine + H2O + 5,10-Methylenetetrahydrofolate  (cytosol)
   Genes: WP_086029149.1

3. Glycine C-acetyltransferase (GLYAT), EC 2.3.1.37
   Acetyl-CoA + Glycine ⇌ L-2-Amino-3-oxobutanoate + Coenzyme A  (cytosol)
   Genes: WP_086029521.1 or WP_086029890.1

4. D-serine dehydrogenase (DSERDHr)
   Nicotinamide adenine dinucleotide phosphate + D-Serine ⇌ 2-Aminomalonate semialdehyde + H+ + Nicotinamide adenine dinucleotide phosphate - reduced  (cytosol)
   Genes: WP_086029796.1

5. L-serine dehydrogenase (LSERDHr), EC 1.1.1.276
   Nicotinamide adenine dinucleotide phosphate + L-Serine ⇌ 2-Aminomalonate semialdehyde + H+ + Nicotinamide adenine dinucleotide phosphate - reduced  (cytosol)
   Genes: WP_086029796.1

6. Phosphoglycerate dehydrogenase (PGCD), EC 1.1.1.95
   3-Phospho-D-glycerate + Nicotinamide adenine dinucleotide → 3-Phosphohydroxypyruvate + H+ + Nicotinamide adenine dinucleotide - reduced  (cytosol)
   Genes: WP_086028971.1 or WP_086029509.1 or WP_086030406.1

7. Phosphoserine transaminase (PSERT), EC 2.6.1.52
   3-Phosphohydroxypyruvate + L-Glutamate → 2-Oxoglutarate + O-Phospho-L-serine  (cytosol)
   Genes: WP_086028972.1

8. L-serine deaminase (SERD_L), EC 4.3.1.19
   L-Serine → Ammonium + Pyruvate  (cytosol)
   Genes: WP_086030068.1